Target: Dusp26
Organism: Rattus norvegicus (translated from human by orthology)
Identifier: Q5FVI9
Protein name: Dual specificity protein phosphatase 26

Regulation collected from pathway and interaction resources:
- Tp53 (Cellular tumor antigen p53) acts on Dusp26 [IntAct, Sparser; PMID 20562916]
- Binding partners, no direction known: Hsf4 [HPRD, InnateDB, Lit-BM-17; PMID 16581800]